Anaplerotic Reactions in Actinomyces urinae Marseille P2225
Subsystem of EMBL GEMs Actinomyces urinae Marseille P2225, a genome-scale metabolic model of Actinomyces urinae Marseille P2225. It holds 3 reactions and 3 genes.
The model file names no subsystems; reactions are grouped by the subsystem or pathway that their identifiers have in BiGG, VMH, KEGG or MetaCyc, so a group may be only a fragment of its pathway.

- H2O + Diphosphate -> H+ + 2 Phosphate in the cytosol. Inorganic diphosphatase (EC 3.6.1.1), encoded by WP_016444233.1 or WP_072340912.1.
- H2O + Inorganic triphosphate -> H+ + Phosphate + Diphosphate in the cytosol. Inorganic triphosphatase (EC 3.6.1.25), encoded by WP_072340912.1.
- ATP + Oxaloacetate -> ADP + CO2 + Phosphoenolpyruvate in the cytosol. Phosphoenolpyruvate carboxykinase (EC 4.1.1.49), encoded by WP_072344212.1.